# Protein translocation > peroxisome > importomer translocation system > cargo-receptor docking complex > component Pex14

Organism: Sequoiadendron giganteum
Source: MapMan bin assignment (PLAZA 5.0)

Genes assigned to this bin (1):
- SEGI_11105

Identifier: 23.4.1.2.2
Parent bin: Protein translocation > peroxisome > importomer translocation system > cargo-receptor docking complex
